Proline biosynthesis in Niallia circulans FDAARGOS 783

Genome GCF_013267435.1 (Bacilli); 3 of 4 orthologous groups present.

- ProB, Glutamate 5-kinase (COG0263; EC 2.7.2.11): FOC77_RS14495 (WP_047940597.1, 365 aa)
- ProA, Gamma-glutamyl phosphate reductase (COG0014; EC 1.2.1.41): FOC77_RS14490 (WP_047940598.1, 415 aa)
- ProC, Pyrroline-5-carboxylate reductase (COG0345; EC 1.5.1.2): FOC77_RS06725 (WP_082138350.1, 271 aa), FOC77_RS16455 (WP_061798418.1, 278 aa), FOC77_RS17390 (WP_047941319.1, 277 aa)
Not found in this genome: OCDMu (COG2423)
